Organism: Calamus simplicifolius
Source: MapMan bin assignment (PLAZA 5.0)

Genes assigned to this bin (3):
- CALSI_Maker00024528
- CALSI_Maker00016192
- CALSI_Maker00043785

MapMan bin: Protein biosynthesis > ribosome biogenesis > large ribosomal subunit (LSU) > LSU proteome > component RPL27
Identifier: 17.1.2.1.27
Parent bin: Protein biosynthesis > ribosome biogenesis > large ribosomal subunit (LSU) > LSU proteome
